Pathway: Histidine metabolism - Novosphingobium resinovorum
KEGG pathway nre00340
Organism: Novosphingobium resinovorum (Prokaryotes > Bacteria > Alphaproteobacteria > Novosphingobium)
Genes are placed on KEGG's reference pathway by orthology. The organism may not use every step.
Class: Metabolism > Amino acid metabolism

Histidine biosynthesis, PRPP => histidine (module M00026, complete in this genome)
(1) 5-Phospho-alpha-D-ribose 1-diphosphate <=> 1-(5-Phospho-D-ribosyl)-ATP. 1-(5-Phospho-D-ribosyl)-ATP + Diphosphate <=> ATP + 5-Phospho-alpha-D-ribose 1-diphosphate (R01071, EC 2.4.2.17). Catalysed by ATP phosphoribosyltransferase: BES08_04730; ATP phosphoribosyltransferase regulatory subunit: BES08_01355.
(2) 1-(5-Phospho-D-ribosyl)-ATP => Phosphoribosyl-AMP. 1-(5-Phospho-D-ribosyl)-ATP + H2O <=> Phosphoribosyl-AMP + Diphosphate (R04035, EC 3.6.1.31). Catalysed by phosphoribosyl-ATP pyrophosphohydrolase: BES08_17150.
(3) Phosphoribosyl-AMP => 5-(5-Phospho-D-ribosylaminoformimino)-1-(5-phosphoribosyl)-imidazole-4-carboxamide. Phosphoribosyl-AMP + H2O <=> 5-(5-Phospho-D-ribosylaminoformimino)-1-(5-phosphoribosyl)-imidazole-4-carboxamide (R04037, EC 3.5.4.19). Catalysed by phosphoribosyl-AMP cyclohydrolase: BES08_03750.
(4) 5-(5-Phospho-D-ribosylaminoformimino)-1-(5-phosphoribosyl)-imidazole-4-carboxamide <=> N-(5'-Phospho-D-1'-ribulosylformimino)-5-amino-1-(5''-phospho-D-ribosyl)-4-imidazolecarboxamide (R04640, EC 5.3.1.16). Catalysed by phosphoribosylformimino-5-aminoimidazole carboxamide ribotide isomerase: BES08_17130.
(5) N-(5'-Phospho-D-1'-ribulosylformimino)-5-amino-1-(5''-phospho-D-ribosyl)-4-imidazolecarboxamide => D-erythro-1-(Imidazol-4-yl)glycerol 3-phosphate. N-(5'-Phospho-D-1'-ribulosylformimino)-5-amino-1-(5''-phospho-D-ribosyl)-4-imidazolecarboxamide + L-Glutamine <=> D-erythro-1-(Imidazol-4-yl)glycerol 3-phosphate + 1-(5'-Phosphoribosyl)-5-amino-4-imidazolecarboxamide + L-Glutamate (R04558, EC 4.3.2.10). Catalysed by imidazole glycerol-phosphate synthase subunit HisF: BES08_17140; imidazole glycerol-phosphate synthase subunit HisH: BES08_17125.
(6) D-erythro-1-(Imidazol-4-yl)glycerol 3-phosphate => 3-(Imidazol-4-yl)-2-oxopropyl phosphate. D-erythro-1-(Imidazol-4-yl)glycerol 3-phosphate <=> 3-(Imidazol-4-yl)-2-oxopropyl phosphate + H2O (R03457, EC 4.2.1.19). Catalysed by imidazoleglycerol-phosphate dehydratase: BES08_17115.
(7) 3-(Imidazol-4-yl)-2-oxopropyl phosphate <=> L-Histidinol phosphate. L-Histidinol phosphate + 2-Oxoglutarate <=> 3-(Imidazol-4-yl)-2-oxopropyl phosphate + L-Glutamate (R03243, EC 2.6.1.9). Catalysed by histidinol-phosphate aminotransferase: BES08_11655, BES08_16275.
(8) L-Histidinol phosphate => L-Histidinol. L-Histidinol phosphate + H2O <=> L-Histidinol + Orthophosphate (R03013, EC 3.1.3.15). Catalysed by histidinol-phosphatase: BES08_15375.
(9) L-Histidinol => L-Histidinal. L-Histidinol + NAD+ <=> L-Histidinal + NADH + H+ (R03012, EC 1.1.1.23). Catalysed by histidinol dehydrogenase: BES08_04735.
(10) L-Histidinal => L-Histidine. L-Histidinal + H2O + NAD+ <=> L-Histidine + NADH + H+ (R01163, EC 1.1.1.23). Catalysed by histidinol dehydrogenase: BES08_04735.

Histidine degradation, histidine => N-formiminoglutamate => glutamate (module M00045, complete in this genome)
(1) L-Histidine => Urocanate. L-Histidine <=> Urocanate + Ammonia (R01168, EC 4.3.1.3). Catalysed by histidine ammonia-lyase: BES08_19760.
(2) Urocanate => 4-Imidazolone-5-propanoate. 4-Imidazolone-5-propanoate <=> Urocanate + H2O (R02914, EC 4.2.1.49). Catalysed by urocanate hydratase: BES08_19770.
(3) 4-Imidazolone-5-propanoate => N-Formimino-L-glutamate. 4-Imidazolone-5-propanoate + H2O <=> N-Formimino-L-glutamate (R02288, EC 3.5.2.7). Catalysed by imidazolonepropionase: BES08_19755.
(4) N-Formimino-L-glutamate => N-Formyl-L-glutamate. N-Formimino-L-glutamate + H2O <=> N-Formyl-L-glutamate + Ammonia (R02286, EC 3.5.3.13). Catalysed by formimidoylglutamate deiminase: BES08_19750.
(5) N-Formyl-L-glutamate => L-Glutamate. N-Formyl-L-glutamate + H2O <=> Formate + L-Glutamate (R00525, EC 3.5.1.68). Catalysed by N-formylglutamate deformylase: BES08_19765.

Further reactions
L-Histidine => Hercynine. L-Histidine + 3 S-Adenosyl-L-methionine + H+ <=> Hercynine + 3 S-Adenosyl-L-homocysteine (R01169, EC 2.1.1.44). Catalysed by L-histidine Nalpha-methyltransferase: BES08_23380.
Imidazole-4-acetaldehyde => Imidazole-4-acetate. Imidazole-4-acetaldehyde + NAD+ + H2O <=> Imidazole-4-acetate + NADH + H+ (R04065, EC 1.2.1.3). Catalysed by aldehyde dehydrogenase (NAD+): BES08_04910, BES08_06425, BES08_06305, BES08_10690, BES08_12420, BES08_27320, BES08_18440.
N-Methylhistamine => Methylimidazole acetaldehyde. N-Methylhistamine + H2O + Oxygen <=> Methylimidazole acetaldehyde + Ammonia + Hydrogen peroxide (R04674, EC 1.4.3.4). Catalysed by monoamine oxidase: BES08_22095, BES08_22430.

Modules complete in this genome
Histidine biosynthesis, PRPP => histidine (M00026)
Histidine degradation, histidine => N-formiminoglutamate => glutamate (M00045)
